Protein biosynthesis > ribosome biogenesis > small ribosomal subunit (SSU) > SSU proteome > component RPS21
Petunia axillaris, MapMan bin assignment (PLAZA 5.0)

Identifier: 17.1.3.1.23
Parent bin: Protein biosynthesis > ribosome biogenesis > small ribosomal subunit (SSU) > SSU proteome

Genes assigned to this bin (2):
- Peaxi162Scf00139g00714
- Peaxi162Scf00498g00723
